Tricarboxylic acid cycle in Lepidopterella palustris CBS 459.81

Class: Carbohydrate metabolism. Proteins placed by automatic annotation (unreviewed entries).

Sub-pathway: succinate from succinyl-CoA (ligase route)
Step 1 of 1: succinate--CoA ligase (ADP-forming) (EC 6.2.1.5). Genes: K432DRAFT_324672 (A0A8E2EDV5), K432DRAFT_381015 (A0A8E2JGH5)
  succinate + ATP + CoA = succinyl-CoA + ADP + phosphate [RHEA:17661]

Sub-pathway: fumarate from succinate (eukaryal route)
Step 1 of 1: succinate dehydrogenase (EC 1.3.5.1). Genes: K432DRAFT_428997 (A0A8E2E2A0), K432DRAFT_304876 (A0A8E2E4N7), K432DRAFT_391231 (A0A8E2EEF4)
  a quinone + succinate = fumarate + a quinol [RHEA:40523]
